L-proline biosynthesis in Candidatus Francisella endociliophora

Class: Amino-acid biosynthesis. Proteins placed by automatic annotation (unreviewed entries).

Sub-pathway: L-proline from L-glutamate 5-semialdehyde
Step 1 of 1: pyrroline-5-carboxylate reductase (EC 1.5.1.2). Genes: proC (LO80_08295, A0A097EQX2)
  L-proline + NADP(+) = (S)-1-pyrroline-5-carboxylate + NADPH + 2 H(+) [RHEA:14109]
  L-proline + NAD(+) = (S)-1-pyrroline-5-carboxylate + NADH + 2 H(+) [RHEA:14105]
